Purine biosynthesis in Chloroherpeton thalassium ATCC 35110

Genome GCF_000020525.1 (Chlorobiota); 16 of 20 orthologous groups present.

- PurF, Glutamine phosphoribosylpyrophosphate amidotransferase (COG0034; EC 2.4.2.14): CTHA_RS03915 (WP_012499309.1, 492 aa)
- PurD, Phosphoribosylamine-glycine ligase (COG0151; EC 6.3.4.13): CTHA_RS04025 (WP_012499322.1, 428 aa)
- PurN, Folate-dependent phosphoribosylglycinamide formyltransferase (COG0299; EC 2.1.2.2): CTHA_RS08105 (WP_012500092.1, 209 aa)
- PurL1, Phosphoribosylformylglycinamidine (FGAM) synthase, synthetase domain (COG0046; EC 6.3.5.3): CTHA_RS13230 (WP_012501071.1, 760 aa)
- PurL2, Phosphoribosylformylglycinamidine (FGAM) synthase, glutamine amidotransferase domain (COG0047; EC 6.3.5.3): CTHA_RS01095 (WP_012498765.1, 235 aa)
- PurS, Phosphoribosylformylglycinamidine (FGAM) synthase, PurS subunit (COG1828; EC 6.3.5.3): CTHA_RS01090 (WP_012498764.1, 83 aa)
- PurM, Phosphoribosylaminoimidazole (AIR) synthetase (COG0150; EC 6.3.3.1): CTHA_RS12980 (WP_012501023.1, 329 aa)
- PurK, Phosphoribosylaminoimidazole carboxylase (NCAIR synthetase) (COG0026; EC 6.3.4.18): CTHA_RS09135 (WP_012500284.1, 383 aa)
- PurE, Phosphoribosylcarboxyaminoimidazole (NCAIR) mutase (COG0041; EC 5.4.99.18): CTHA_RS09130 (WP_012500283.1, 176 aa)
- PurC, Phosphoribosylaminoimidazole-succinocarboxamide (SAICAR) synthase (COG0152; EC 6.3.2.6): CTHA_RS06310 (WP_012499752.1, 235 aa)
- PurB, Adenylosuccinate lyase (COG0015; EC 4.3.2.2): CTHA_RS08090 (WP_012500089.1, 434 aa)
- PurH, Phosphoribosylaminoimidazolecarboxamide formyltransferase (AICAR transformylase) (COG0138; EC 2.1.2.3): CTHA_RS08100 (WP_012500091.1, 525 aa)
- PurA, Adenylosuccinate synthase (COG0104; EC 6.3.4.4): CTHA_RS07945 (WP_012500063.1, 433 aa)
- GuaB, IMP dehydrogenase/GMP reductase (COG0516; EC 1.1.1.205): CTHA_RS06275 (WP_012499745.1, 495 aa)
- GuaA1, GMP synthase, glutamine amidotransferase domain (COG0518; EC 6.3.5.2): CTHA_RS05825 (WP_012499666.1, 514 aa), CTHA_RS10745 (WP_012500587.1, 232 aa)
- GuaA2, GMP synthase, PP-ATPase domain/subunit (COG0519; EC 6.3.5.2): CTHA_RS05825 (WP_012499666.1, 514 aa)
Not found in this genome: PurT (COG0027), PurU (COG0788), PurP (COG1759), PurO (COG3363)
